# Butanoate metabolism - Falco peregrinus (peregrine falcon)
KEGG pathway fpg00650
Organism: Falco peregrinus (peregrine falcon) (Eukaryotes > Animals > Birds > Falconiformes)
Projected from a reference pathway through KEGG orthologs, so not all of it need apply to this organism.
Class: Metabolism > Carbohydrate metabolism

GABA (gamma-Aminobutyrate) shunt (module M00027, complete in this genome)
1) L-Glutamate => 4-Aminobutanoate. L-Glutamate <=> 4-Aminobutanoate + CO2 (R00261, EC 4.1.1.15). Catalysed by glutamate decarboxylase: GAD2 (101914974), GAD1 (101923004).
2) 4-Aminobutanoate <=> Succinate semialdehyde. 4-Aminobutanoate + 2-Oxoglutarate <=> Succinate semialdehyde + L-Glutamate (R01648, EC 2.6.1.19). Catalysed by 4-aminobutyrate aminotransferase / (S)-3-amino-2-methylpropionate transaminase: ABAT (101911658).
3) Succinate semialdehyde => Succinate. Succinate semialdehyde + NAD+ + H2O <=> Succinate + NADH + H+ (R00713, EC 1.2.1.24). Catalysed by succinate-semialdehyde dehydrogenase: ALDH5A1 (101913385).

Ketone body biosynthesis, acetyl-CoA => acetoacetate/3-hydroxybutyrate/acetone (module M00088, partly present)
1) Acetyl-CoA <=> Acetoacetyl-CoA. 2 Acetyl-CoA <=> CoA + Acetoacetyl-CoA (R00238, EC 2.3.1.9). Catalysed by acetyl-CoA C-acetyltransferase: ACAT2 (101921712), ACAT1 (101924867).
2) Acetoacetyl-CoA + Acetyl-CoA => (S)-3-Hydroxy-3-methylglutaryl-CoA. (S)-3-Hydroxy-3-methylglutaryl-CoA + CoA <=> Acetyl-CoA + H2O + Acetoacetyl-CoA (R01978, EC 2.3.3.10). Catalysed by hydroxymethylglutaryl-CoA synthase: HMGCS1 (101922561), HMGCS2 (101922967).
3) (S)-3-Hydroxy-3-methylglutaryl-CoA => Acetoacetate + Acetyl-CoA. (S)-3-Hydroxy-3-methylglutaryl-CoA <=> Acetyl-CoA + Acetoacetate (R01360, EC 4.1.3.4). Catalysed by hydroxymethylglutaryl-CoA lyase: HMGCLL1 (101919424), HMGCL (101923918).
4) Acetoacetate <=> (R)-3-Hydroxybutanoate. (R)-3-Hydroxybutanoate + NAD+ <=> Acetoacetate + NADH + H+ (R01361, EC 1.1.1.30). Catalysed by 3-hydroxybutyrate dehydrogenase: 101911460, BDH1 (101915098).
5) From the product of step 3: Acetoacetate => Acetone. Reaction R01366. No gene is listed for this step.

Further reactions
Acetoacetate <=> Acetoacetyl-CoA. Succinyl-CoA + Acetoacetate <=> Succinate + Acetoacetyl-CoA (R00410, EC 2.8.3.5). Catalysed by 3-oxoacid CoA-transferase: OXCT1 (101924576).
Acetoacetate => Acetoacetyl-CoA. ATP + Acetoacetate + CoA <=> AMP + Diphosphate + Acetoacetyl-CoA (R01357, EC 6.2.1.16). Catalysed by acetoacetyl-CoA synthetase: AACS (101924197).
Butanoyl-CoA => Crotonoyl-CoA. Butanoyl-CoA + FAD <=> FADH2 + Crotonoyl-CoA (R01175, EC 1.3.8.1). Catalysed by butyryl-CoA dehydrogenase: ACADS (101913588).
Butanoic acid => Butanoyl-CoA. ATP + Butanoic acid + CoA <=> AMP + Diphosphate + Butanoyl-CoA (R01176, EC 6.2.1.2). Catalysed by medium-chain acyl-CoA synthetase: 101910320, ACSM3 (101910669), 101918246, 101918428.
Crotonoyl-CoA <=> (S)-3-Hydroxybutanoyl-CoA. (S)-3-Hydroxybutanoyl-CoA <=> Crotonoyl-CoA + H2O (R03026, EC 4.2.1.17). Catalysed by enoyl-CoA hydratase: ECHS1 (101911475); enoyl-CoA hydratase / 3-hydroxyacyl-CoA dehydrogenase / 3,2-trans-enoyl-CoA isomerase: EHHADH (101918474); enoyl-CoA hydratase / long-chain 3-hydroxyacyl-CoA dehydrogenase: HADHA (101918262).
(S)-3-Hydroxybutanoyl-CoA <=> Acetoacetyl-CoA. (S)-3-Hydroxybutanoyl-CoA + NAD+ <=> Acetoacetyl-CoA + NADH + H+ (R01975, EC 1.1.1.35). Catalysed by 3-hydroxyacyl-CoA dehydrogenase: HADH (101918111); enoyl-CoA hydratase / 3-hydroxyacyl-CoA dehydrogenase / 3,2-trans-enoyl-CoA isomerase: EHHADH.
2-Oxoglutarate => 2-Hydroxyglutarate. 2-Hydroxyglutarate + FAD <=> 2-Oxoglutarate + FADH2 (R03534, EC 1.1.99.2). Catalysed by 2-hydroxyglutarate dehydrogenase: L2HGDH (101912902).

Compounds on the reference map, across all species
Pyruvate; Acetyl-CoA; L-Glutamate; 2-Oxoglutarate; Succinate; Succinyl-CoA; Fumarate; Methanol; Butanoyl-CoA; Acetoacetate; Acetone; Succinate semialdehyde; Butanoic acid; Acetoacetyl-CoA; 4-Aminobutanoate; (S)-3-Hydroxy-3-methylglutaryl-CoA; (R)-Malate; Diacetyl; (R)-Acetoin; Crotonoyl-CoA; 4-Hydroxybutanoic acid; (R)-3-Hydroxybutanoate; (S)-3-Hydroxybutanoyl-CoA; Maleic acid; Butanal; (S)-Acetoin; Propan-2-ol; Vinylacetyl-CoA; Glutaconyl-1-CoA; Butanoylphosphate; 2-Hydroxyglutarate; (R,R)-Butane-2,3-diol; (S,S)-Butane-2,3-diol; 2-Hydroxyglutaryl-CoA; (R)-3-Hydroxybutanoyl-CoA; (R)-3-((R)-3-Hydroxybutanoyloxy)butanoate; (S)-2-Acetolactate; 1-Butanol; Poly-beta-hydroxybutyrate; 3-Butynoate; 3-Butyn-1-al; 3-Butyn-1-ol; 4-Hydroxybutyryl-CoA; Methyl acetate; meso-2,3-Butanediol; Propane; Butane

Modules complete in this genome
GABA (gamma-Aminobutyrate) shunt (M00027)

Related pathways
Glycolysis / Gluconeogenesis; Citrate cycle (TCA cycle); Alanine, aspartate and glutamate metabolism; Arginine and proline metabolism; Pyruvate metabolism; Vitamin B6 metabolism
